Lipoprotein biosynthesis (N-acyl transfer) in Paraburkholderia tuberum

Class: Protein modification. Proteins placed by automatic annotation (unreviewed entries).

Member: apolipoprotein N-acyltransferase (EC 2.3.1.269). Genes: lnt (SAMN05445850_0996, A0A1H1BVP7)
  N-terminal S-1,2-diacyl-sn-glyceryl-L-cysteinyl-[lipoprotein] + a glycerophospholipid = N-acyl-S-1,2-diacyl-sn-glyceryl-L-cysteinyl-[lipoprotein] + a 2-acyl-sn-glycero-3-phospholipid + H(+) [RHEA:48228]
